One subsystem of Gut microbiome atlas model msp_1662, a genome-scale metabolic model of unclassified Lachnospiraceae (metagenomic species pangenome msp_1662): 7 reactions.
The model file names no subsystems; reactions are grouped by the subsystem or pathway that their identifiers have in BiGG, VMH, KEGG or MetaCyc, so a group may be only a fragment of its pathway.

1. L-Rhamnose ketol-isomerase, EC 5.3.1.14
   L-Rhamnose ⇌ L-Rhamnulose  (cytosol)

2. ATP:L-rhamnulose 1-phosphotransferase, EC 2.7.1.5
   ATP + L-Rhamnulose ⇌ ADP + L-Rhamnulose 1-phosphate  (cytosol)

3. L-Rhamnulose-1-phosphate lactaldehyde-lyase, EC 4.1.2.19
   L-Rhamnulose 1-phosphate ⇌ Glycerone-phosphate + L-Lactaldehyde  (cytosol)

4. Protein-N(pai)-phosphohistidine:sugar N(pai)-phosphotransferase, EC 2.7.1.69
   H+ + D-Fructose + Protein N-pros-phosphohistidine → D-fructose-1-phosphate + Protein histidine  (cytosol)

5. ATP:D-fructose-1-phosphate 6-phosphotransferase, EC 2.7.1.56
   ATP + D-fructose-1-phosphate → ADP + D-fructose-1,6-bisphosphate  (cytosol)

6. D-Fructose 1-phosphate D-glyceraldehyde-3-phosphate-lyase, EC 4.1.2.13
   D-fructose-1-phosphate → Glycerone-phosphate + D-Glyceraldehyde  (cytosol)

7. ATP:D-glyceraldehyde 3-phosphotransferase, EC 2.7.1.28
   ATP + D-Glyceraldehyde → ADP + Glyceraldehyde3-phosphate  (cytosol)

Subsystem: Fructose and mannose metabolism